Organism: Triticum spelta subsp. spelta

Inferred computationally, by protein orthology, from the curated rice pathway; names of forms and residue numbers follow that pathway's proteins.

Steps, following the curated links (steps without a link are placed after those that make their inputs):

1. fungal pathogen recognition step1 by LYP6
Equation: Homologues of LYP6 [plasma membrane] + chitin [extracellular region] => chitin:LYP6 [plasma membrane]
Where:
  Homologues of LYP6 = any of LYP6 (TraesTSP7B01G076200), LYP6 (TraesTSP7D01G190400), LYP6 (TraesTSP7A01G183400)
  chitin = complex of GlcNAc
  GlcNAc = aldehydo-N-acetyl-D-glucosamine
  chitin:LYP6 = complex of Homologues of LYP6, chitin (from fungal pathogen)
  chitin (from fungal pathogen) = complex of GlcNAc
Leads to: step 2

2. Fungal recognition step 2: LYP6:chitin activates CERK1
Equation: CERK1:RacGEF1 + chitin:LYP6 => chitin:LYP6:phospho-CERK1:RacGEF1
Location: plasma membrane
Where:
  CERK1:RacGEF1 = complex of Homologues of RacGEF1, Homologues of CERK1
  Homologues of RacGEF1 = any of TraesTSP3B01G429700, TraesTSP3A01G388300
  Homologues of CERK1 = any of CERK1 (TraesTSP7A01G286600), CERK1 (TraesTSP6D01G434700), CERK1 (TraesTSP6A01G410900), CERK1 (TraesTSP6A01G410300), CERK1 (TraesTSP6B01G505600), CERK1 (TraesTSP7D01G293200)
  chitin:LYP6:phospho-CERK1:RacGEF1 = complex of chitin:LYP6, Homologues of phosphorylated-CERK1, Homologues of RacGEF1
  Homologues of phosphorylated-CERK1 = any of phospho-phosphorylated-CERK1 (TraesTSP7A01G286600), phospho-phosphorylated-CERK1 (TraesTSP6D01G434700), phospho-phosphorylated-CERK1 (TraesTSP6A01G410900), phospho-phosphorylated-CERK1 (TraesTSP6A01G410300), phospho-phosphorylated-CERK1 (TraesTSP6B01G505600), phospho-phosphorylated-CERK1 (TraesTSP7D01G293200)
  phospho-phosphorylated-CERK1 (TraesTSP7A01G286600): with phosphorylated residue
  phospho-phosphorylated-CERK1 (TraesTSP6D01G434700): with phosphorylated residue
  phospho-phosphorylated-CERK1 (TraesTSP6A01G410900): with phosphorylated residue
  phospho-phosphorylated-CERK1 (TraesTSP6A01G410300): with phosphorylated residue
  phospho-phosphorylated-CERK1 (TraesTSP6B01G505600): with phosphorylated residue
  phospho-phosphorylated-CERK1 (TraesTSP7D01G293200): with phosphorylated residue
Leads to: step 3

3. Fungal recognition by LYP6 step 3: activation of Rac1
Equation: GTP [cytosol] + Rac1GTPase:GDP [plasma membrane] => GDP [cytosol] + Rac1GTPase:GTP [plasma membrane]
Enzyme or catalyst: chitin:LYP6:phospho-CERK1:RacGEF1 [plasma membrane], guanyl-nucleotide exchange factor activity
Where:
  Rac1GTPase:GDP = complex of Homologues of RAC1, GDP
  Homologues of RAC1 = any of RAC1 (TraesTSP3D01G181100), RAC1 (TraesTSP3B01G206400), RAC1 (TraesTSP3A01G175100)
  Rac1GTPase:GTP = complex of Homologues of RAC1
Leads to: step 10

4. Fungal recognition step 2: CEBiP:chitin activates CERK1
Equation: CERK1:RacGEF1 + 2xCEBiP:Chitin => Chitin:CEBiP:PhosCERK1:RacGEF1
Location: plasma membrane
Where:
  2xCEBiP:Chitin = complex of 2 Homologues of CEBiP, chitin (from fungal pathogen)
  Homologues of CEBiP = any of CEBiP (TraesTSP4B01G350900), CEBiP (TraesTSP4D01G347000), CEBiP (TraesTSP5A01G529200)
  Chitin:CEBiP:PhosCERK1:RacGEF1 = complex of Homologues of RacGEF1, Homologues of phosphorylated-CERK1, 2xCEBiP:Chitin

5. Fungal recognition Step 3: activation of Rac1 by Chitin: CEBiP:-phospho-CERK1:RacGEF1
Equation: GTP [cytosol] + 2 Rac1GTPase:GDP [plasma membrane] => GDP [cytosol] + Rac1GTPase:GTP [plasma membrane]
Enzyme or catalyst: Chitin:CEBiP:PhosCERK1:RacGEF1 [plasma membrane], guanyl-nucleotide exchange factor activity
Leads to: step 10

6. Fungal recognition by LYP4 step 3: activation of Rac1
Equation: GTP [cytosol] + Rac1GTPase:GDP [plasma membrane] => GDP [cytosol] + Rac1GTPase:GTP [plasma membrane]
Enzyme or catalyst: chitin:LYP4:phospho-CERK1:RacGEF1 [plasma membrane], guanyl-nucleotide exchange factor activity
Where:
  chitin:LYP4:phospho-CERK1:RacGEF1 = complex of chitin:LYP4, Homologues of phosphorylated-CERK1, Homologues of RacGEF1
  chitin:LYP4 = complex of Homologues of LYP4, chitin (from fungal pathogen)
  Homologues of LYP4 = any of LYP4 (TraesTSP5A01G245700), LYP4 (TraesTSP5B01G252900), LYP4 (TraesTSP5D01G260800)
Leads to: step 10

7. Bacterial pathogen recognition by LYP4 step 3: activation of Rac1
Equation: GTP [cytosol] + Rac1GTPase:GDP [plasma membrane] => GDP [cytosol] + Rac1GTPase:GTP [plasma membrane]
Enzyme or catalyst: peptidoglycan:LYP4:Phospho-CERK1:RacGEF1: [plasma membrane], guanyl-nucleotide exchange factor activity
Where:
  peptidoglycan:LYP4:Phospho-CERK1:RacGEF1: = complex of peptidoglycan:LYP4, Homologues of phosphorylated-CERK1, Homologues of RacGEF1
  peptidoglycan:LYP4 = complex of Homologues of LYP4, Peptidoglycan (from bacterial pathogen)
  Peptidoglycan (from bacterial pathogen) = complex of peptidoglycan
  peptidoglycan (as a complex) = complex of peptidoglycan
Leads to: step 10

8. dephosphorylation of Rac1:GTP
Equation: GDP [cytosol] + Rac1GTPase:GTP [plasma membrane] => GTP [cytosol] + Rac1GTPase:GDP [plasma membrane]
Activators (+): Homologues of SPIN6 [nucleoplasm]
Where:
  Homologues of SPIN6 = any of TraesTSP2A01G144200, TraesTSP2D01G154200, TraesTSP2B01G171400

9. Bacterial recognition by LYP6 step3:activation of Rac1 by LYP6:phospho-CERK1:RacGEF1
Equation: GTP [cytosol] + Rac1GTPase:GDP [plasma membrane] => GDP [cytosol] + Rac1GTPase:GTP [plasma membrane]
Enzyme or catalyst: peptidoglycan:LYP6:phospho-CERK1:RacGEF1: [plasma membrane], GTP-dependent protein kinase activity (EC 2.7.11)
Where:
  peptidoglycan:LYP6:phospho-CERK1:RacGEF1: = complex of peptidoglycan:LYP6, Homologues of phosphorylated-CERK1, Homologues of RacGEF1
  peptidoglycan:LYP6 = complex of Homologues of LYP6, Peptidoglycan (from bacterial pathogen)
Leads to: step 10

10. RBOHB generate superoxide in plasma membrane in response to biotic stress
Equation: O2 + NADPH => NADP+ + H+ + O2.-
Location: cytosol
Enzyme or catalyst: Homologues of phosphorylated-RBOHB [plasma membrane], oxidoreductase activity, acting on NAD(P)H (EC 1.6)
Where:
  O2.- = superoxide
  Homologues of phosphorylated-RBOHB = any of phospho-phosphorylated-RBOHB (TraesTSP3D01G207800), phospho-phosphorylated-RBOHB (TraesTSP3A01G204200), phospho-phosphorylated-RBOHB (TraesTSP3B01G238600), phospho-phosphorylated-RBOHB (TraesTSP5A01G557200), phospho-phosphorylated-RBOHB (TraesTSP4D01G375200), phospho-phosphorylated-RBOHB (TraesTSP4B01G384300)
  phospho-phosphorylated-RBOHB (TraesTSP3D01G207800): with phosphorylated residue
  phospho-phosphorylated-RBOHB (TraesTSP3A01G204200): with phosphorylated residue
  phospho-phosphorylated-RBOHB (TraesTSP3B01G238600): with phosphorylated residue
  phospho-phosphorylated-RBOHB (TraesTSP5A01G557200): with phosphorylated residue
  phospho-phosphorylated-RBOHB (TraesTSP4D01G375200): with phosphorylated residue
  phospho-phosphorylated-RBOHB (TraesTSP4B01G384300): with phosphorylated residue

11. phosphorylation of SPL11
Equation: Homologues of SPL11 => Homologues of phosphorylated-SPL11
Location: nucleoplasm
Enzyme or catalyst: Homologues of SPIN6, protein kinase activity
Where:
  Homologues of SPL11 = any of SPL11 (TraesTSP5D01G103300), SPL11 (TraesTSP5A01G084700), SPL11 (TraesTSP5B01G095400)
  Homologues of phosphorylated-SPL11 = any of phospho-phosphorylated-SPL11 (TraesTSP5D01G103300), phospho-phosphorylated-SPL11 (TraesTSP5A01G084700), phospho-phosphorylated-SPL11 (TraesTSP5B01G095400)
  phospho-phosphorylated-SPL11 (TraesTSP5D01G103300): with phosphorylated residue
  phospho-phosphorylated-SPL11 (TraesTSP5A01G084700): with phosphorylated residue
  phospho-phosphorylated-SPL11 (TraesTSP5B01G095400): with phosphorylated residue

12. ubiquitination of SPIN6
Equation: Homologues of SPIN6 => Homologues of SPIN6 ubi
Location: nucleoplasm
Enzyme or catalyst: Homologues of phosphorylated-SPL11, ubiquitin-ubiquitin ligase activity
Where:
  Homologues of SPIN6 ubi = any of TraesTSP2A01G144200 {ubiquitinylated lysine}, TraesTSP2D01G154200 {ubiquitinylated lysine}, TraesTSP2B01G171400 {ubiquitinylated lysine}

13. Superoxide dismutase cytosol
Equation: H+ + O2.- => O2 + H2O2
Location: cytosol
Enzyme or catalyst: Homologues of copper/zinc superoxide dismutase, superoxide dismutase copper chaperone activity
Where:
  Homologues of copper/zinc superoxide dismutase = any of TraesTSP2A01G132900, TraesTSP2D01G142600
Follows, from another pathway: RBOHs generate superoxide from oxygen in plasma membrane
Leads on, in another pathway, to: Catalase cytosol

14. phosphorylation of RBOHB by SDS2 complex
Equation: Homologues of RBOHB => Homologues of phosphorylated-RBOHB
Location: plasma membrane
Enzyme or catalyst: Homologues of phosphorylated-RLCK176 [cytosol], protein kinase activity
Where:
  Homologues of RBOHB = any of RBOHB (TraesTSP3D01G207800), RBOHB (TraesTSP3A01G204200), RBOHB (TraesTSP3B01G238600), RBOHB (TraesTSP5A01G557200), RBOHB (TraesTSP4D01G375200), RBOHB (TraesTSP4B01G384300)
  Homologues of phosphorylated-RLCK176 = any of phospho-phosphorylated-RLCK176 (TraesTSP1B01G039300), phospho-phosphorylated-RLCK176 (TraesTSP1A01G039400), phospho-phosphorylated-RLCK176 (TraesTSP1D01G039200)
  phospho-phosphorylated-RLCK176 (TraesTSP1B01G039300): with phosphorylated residue
  phospho-phosphorylated-RLCK176 (TraesTSP1A01G039400): with phosphorylated residue
  phospho-phosphorylated-RLCK176 (TraesTSP1D01G039200): with phosphorylated residue

15. fungal pathogen recognition step1 by LYP4
Equation: Homologues of LYP4 [plasma membrane] + chitin [extracellular region] => chitin:LYP4 [plasma membrane]

Members (37): TraesTSP1A01G039400, TraesTSP1B01G039300, TraesTSP1D01G039200, TraesTSP2A01G132900, TraesTSP2A01G144200, TraesTSP2B01G171400, TraesTSP2D01G142600, TraesTSP2D01G154200, TraesTSP3A01G175100, TraesTSP3A01G204200, TraesTSP3A01G388300, TraesTSP3B01G206400, TraesTSP3B01G238600, TraesTSP3B01G429700, TraesTSP3D01G181100, TraesTSP3D01G207800, TraesTSP4B01G350900, TraesTSP4B01G384300, TraesTSP4D01G347000, TraesTSP4D01G375200, TraesTSP5A01G084700, TraesTSP5A01G245700, TraesTSP5A01G529200, TraesTSP5A01G557200, TraesTSP5B01G095400, TraesTSP5B01G252900, TraesTSP5D01G103300, TraesTSP5D01G260800, TraesTSP6A01G410300, TraesTSP6A01G410900, TraesTSP6B01G505600, TraesTSP6D01G434700, TraesTSP7A01G183400, TraesTSP7A01G286600, TraesTSP7B01G076200, TraesTSP7D01G190400, TraesTSP7D01G293200

Pathway: Recognition of fungal and bacterial pathogens and immunity response
Plant Reactome R-TSP-9611432; GO: response to stress (GO:0006950)

Part of: Responses to stimuli: biotic stimuli and stresses